A KEGG organism pathway
Organism: Gynuella sunshinyii (Prokaryotes > Bacteria > other Gammaproteobacteria > Gynuella)
The steps and any description are KEGG's general ones. This genome's genes are matched to them by orthology.

Genes:
YC6258_00667: flagellar hook-basal body protein [K02408]
YC6258_04306: flagellar hook-basal body protein [K02408]
YC6258_00666: flagellar biosynthesis/type III secretory pathway lipoprotein [K02409]
YC6258_04304: flagellar biosynthesis/type III secretory pathway lipoprotein [K02409]
YC6258_04303: flagellar motor switch protein [K02410]
YC6258_00664: flagellar biosynthesis/type III secretory pathway protein [K02411]
YC6258_00663: flagellar biosynthesis/type III secretory pathway ATPase [K02412; EC 7.4.2.8]
YC6258_04300: flagellar biosynthesis/type III secretory pathway ATPase [K02412; EC 7.4.2.8]
YC6258_04299: flagellar biosynthesis chaperone [K02413]
YC6258_04286: flagellar hook-length control protein [K02414]
YC6258_04284: flagellar basal body-associated protein [K02415]
YC6258_05719: flagellar basal body-associated protein [K02415]
YC6258_04283: flagellar motor switch protein [K02416]
YC6258_00657: flagellar motor switch/type III secretory pathway protein [K02417]
YC6258_04282: flagellar motor switch/type III secretory pathway protein [K02417]
YC6258_00656: flagellar biogenesis protein [K02418]
YC6258_04281: flagellar biogenesis protein [K02418]
YC6258_00655: flagellar biosynthesis pathway, component FliP [K02419]
YC6258_04280: flagellar biosynthesis pathway, component FliP [K02419]
YC6258_00678: flagellar biosynthesis pathway, component FliQ [K02420]
YC6258_04279: flagellar biosynthesis pathway, component FliQ [K02420]
YC6258_00677: flagellar biosynthesis pathway, component FliR [K02421]
YC6258_04278: flagellar biosynthesis pathway, component FliR [K02421]
YC6258_00675: flagellar biosynthesis pathway, component FlhA [K02400]
YC6258_03933: flagellar biosynthesis pathway, component FlhA [K02400]
YC6258_00676: flagellar biosynthesis pathway, component FlhB [K02401]
YC6258_04277: flagellar biosynthesis pathway, component FlhB [K02401]
YC6258_00672: flagellar basal body P-ring biosynthesis protein [K02386]
YC6258_04765: flagellar basal body P-ring biosynthesis protein [K02386]
YC6258_00669: flagellar basal body protein [K02387]
YC6258_04751: flagellar basal body protein [K02387]
YC6258_00668: flagellar basal body rod protein [K02388]
YC6258_04750: flagellar basal body rod protein [K02388]
YC6258_00660: flagellar hook capping protein [K02389]
YC6258_04749: flagellar hook capping protein [K02389]
YC6258_00659: flagellar hook protein FlgE [K02390]
YC6258_04748: flagellar hook protein FlgE [K02390]
YC6258_00674: flagellar basal body rod protein [K02391]
YC6258_04746: flagellar basal body rod protein [K02391]
YC6258_00673: flagellar basal body rod protein [K02392]
YC6258_04745: flagellar basal body rod protein [K02392]
YC6258_00671: flagellar basal body L-ring protein [K02393]
YC6258_04744: flagellar basal body L-ring protein [K02393]
YC6258_00670: flagellar basal-body P-ring protein [K02394]
YC6258_04743: flagellar basal-body P-ring protein [K02394]
YC6258_04026: muramidase (flagellum-specific) [K02395]
YC6258_04025: flagellar hook-associated protein [K02396]
YC6258_04024: flagellin and related hook-associated protein [K02397]
YC6258_05206: hypothetical protein [K09860]
YC6258_03946: outer membrane protein and related peptidoglycan-associated (lipo)protein [K21218]
YC6258_04333: flagellin and related hook-associated protein [K02406]
YC6258_04314: flagellin-specific chaperone FliS [K02422]
YC6258_03125: flagellar motor component [K02556]
YC6258_04787: flagellar motor component [K02556]
YC6258_03126: flagellar motor protein [K02557]
YC6258_04788: flagellar motor protein [K02557]
YC6258_04766: negative regulator of flagellin synthesis (anti-sigma28 factor) [K02398]
YC6258_00243: DNA-directed RNA polymerase, sigma subunit (sigma70/sigma32) [K03086]
YC6258_04872: DNA-directed RNA polymerase, sigma subunit (sigma70/sigma32) [K03086]
YC6258_04311: response regulator containing CheY-like receiver, AAA-type ATPase, and DNA-binding domain [K10941]
YC6258_04477: DNA-directed RNA polymerase specialized sigma subunit, sigma54-like protein [K03092]
YC6258_04308: response regulator containing CheY-like receiver, AAA-type ATPase, and DNA-binding domain [K10943]
YC6258_00654: DNA-directed RNA polymerase specialized sigma subunit [K02405]
YC6258_03930: DNA-directed RNA polymerase specialized sigma subunit [K02405]

This pathway is Flagellar assembly - Gynuella sunshinyii.
KEGG pathway gsn02040
Class: Cellular Processes > Cell motility
